Organism: Oryza alta
Source: MapMan bin assignment (PLAZA 5.0)

Coat protein II (COPII) coatomer machinery (41):
GWHGAZTO002457 GWHGAZTO011642 GWHGAZTO011978 GWHGAZTO012712 GWHGAZTO014645 GWHGAZTO015442 GWHGAZTO016165 GWHGAZTO016469 GWHGAZTO026621 GWHGAZTO027457 GWHGAZTO027872 GWHGAZTO036574 GWHGAZTO037622 GWHGAZTO040295 GWHGAZTO042805 GWHGAZTO045408 GWHGAZTO048968 GWHGAZTO050002 GWHGAZTO051784 GWHGAZTO054245 GWHGAZTO054871 GWHGAZTO063709 GWHGAZTO064018 GWHGAZTO064737 GWHGAZTO066529
GWHGAZTO067367 GWHGAZTO067946 GWHGAZTO068188 GWHGAZTO068213 GWHGAZTO068234 GWHGAZTO076514 GWHGAZTO077337 GWHGAZTO077760 GWHGAZTO085479 GWHGAZTO086454 GWHGAZTO090451 GWHGAZTO092890 GWHGAZTO095582 GWHGAZTO096572 GWHGAZTO098189 GWHGAZTO098190

Protein cargo receptor activities (21):
GWHGAZTO098116, GWHGAZTO049493, GWHGAZTO072592, GWHGAZTO020989, GWHGAZTO092700, GWHGAZTO048913, GWHGAZTO037466, GWHGAZTO024268, GWHGAZTO051704, GWHGAZTO015197, GWHGAZTO086324, GWHGAZTO095534, GWHGAZTO023941, GWHGAZTO045179, GWHGAZTO074424, GWHGAZTO026639, GWHGAZTO098619, GWHGAZTO036818, GWHGAZTO096088, GWHGAZTO052211, GWHGAZTO076534

Tethering (14):
GWHGAZTO003020, GWHGAZTO004650, GWHGAZTO019491, GWHGAZTO030334, GWHGAZTO036950, GWHGAZTO045290, GWHGAZTO050251, GWHGAZTO055444, GWHGAZTO057020, GWHGAZTO071135, GWHGAZTO080024, GWHGAZTO085839, GWHGAZTO092796, GWHGAZTO096748

MapMan bin: Vesicle trafficking > ER export trafficking
Identifier: 22.1
Parent bin: Vesicle trafficking
Child terms with annotated genes: Vesicle trafficking > ER export trafficking > Coat protein II (COPII) coatomer machinery (41); Vesicle trafficking > ER export trafficking > protein cargo receptor activities (21); Vesicle trafficking > ER export trafficking > vesicle tethering (14)
